Organism: Asparagus officinalis
Source: MapMan bin assignment (PLAZA 5.0)

Genes assigned to this bin (6):
evm.TU.AsparagusV1_01.1335.V1.1, evm.TU.AsparagusV1_01.3623.V1.1, evm.TU.AsparagusV1_02.475.V1.1, evm.TU.AsparagusV1_03.810.V1.1, evm.TU.AsparagusV1_04.1972.V1.1, evm.TU.AsparagusV1_09.588.V1.1

MapMan bin: Protein homeostasis > ubiquitin-proteasome system > ubiquitin-fold protein conjugation > ubiquitin conjugation (ubiquitylation) > ubiquitin-ligase E3 activities > RBR-type E3 ligase activities > E3 ubiquitin ligase (RBR-Ariadne)
Identifier: 19.2.2.1.4.4.1
Parent bin: Protein homeostasis > ubiquitin-proteasome system > ubiquitin-fold protein conjugation > ubiquitin conjugation (ubiquitylation) > ubiquitin-ligase E3 activities > RBR-type E3 ligase activities
